Pathway: Sesquiterpenoid and triterpenoid biosynthesis - Nocardia sp. CS682
KEGG pathway noz00909
Organism: Nocardia sp. CS682 (Prokaryotes > Bacteria > Actinomycetota > Nocardia)
The steps and any description are KEGG's general ones. This genome's genes are matched to them by orthology.
Class: Metabolism > Metabolism of terpenoids and polyketides

Sesquiterpenoids (C15 terpenoids) are a group of terpenoids consisting of three isoprene units. They are derive from farnesyl diphosphate (FPP) and can be cyclized to produce various skeletal structures. Sesquiterpenoid biosynthesis begins with the loss of diphosphate from FPP under the action of sesquiterpene synthesis enzymes, generating an allylic cation that is highly susceptible to intramolecular attacks. Cyclization of the farnesyl cation may take place onto either of the remaining double bonds with the result that 6-, 10-, or 11-membered rings may be formed. Many sesquiterpenoids have been isolated from plants, fungi, marine organisms, and Streptomyces species. This map shows a few examples of acyclic and cyclic sesquiterpenoids.

Reactions
- trans,trans-Farnesyl diphosphate => (1E,4S,5E,7R)-Germacra-1(10),5-dien-11-ol. trans,trans-Farnesyl diphosphate + H2O <=> (1E,4S,5E,7R)-Germacra-1(10),5-dien-11-ol + Diphosphate (R07647, EC 4.2.3.22). Catalysed by germacradienol/geosmin synthase: DMB37_34650.
- (1E,4S,5E,7R)-Germacra-1(10),5-dien-11-ol => Geosmin. (1E,4S,5E,7R)-Germacra-1(10),5-dien-11-ol + H2O <=> Geosmin + Acetone (R09487, EC 4.1.99.16). Catalysed by germacradienol/geosmin synthase: DMB37_34650.
- trans,trans-Farnesyl diphosphate => (-)-Germacrene D. trans,trans-Farnesyl diphosphate <=> (-)-Germacrene D + Diphosphate (R07648, EC 4.2.3.75). Catalysed by germacradienol/geosmin synthase: DMB37_34650.
